C5-Branched dibasic acid metabolism - Flavihumibacter fluvii
KEGG pathway flc00660
Organism: Flavihumibacter fluvii (Prokaryotes > Bacteria > Bacteroidota > Flavihumibacter)
The steps and any description are KEGG's general ones. This genome's genes are matched to them by orthology.
Class: Metabolism > Carbohydrate metabolism

Isoleucine biosynthesis, pyruvate => 2-oxobutanoate (module M00535, complete in this genome)
(1) Pyruvate => (R)-2-Methylmalate. Acetyl-CoA + Pyruvate + H2O <=> (R)-2-Methylmalate + CoA (R07399, EC 2.3.3.21). Catalysed by (R)-citramalate synthase: KJS93_04665.
(2) (R)-2-Methylmalate <=> 2-Methylmaleate. (R)-2-Methylmalate <=> 2-Methylmaleate + H2O (R03896, EC 4.2.1.35). Catalysed by 3-isopropylmalate/(R)-2-methylmalate dehydratase large subunit: leuC (KJS93_04675); 3-isopropylmalate/(R)-2-methylmalate dehydratase small subunit: leuD (KJS93_04670).
(3) 2-Methylmaleate <=> D-erythro-3-Methylmalate. 2-Methylmaleate + H2O <=> D-erythro-3-Methylmalate (R03898, EC 4.2.1.35). Catalysed by 3-isopropylmalate/(R)-2-methylmalate dehydratase large subunit: leuC; 3-isopropylmalate/(R)-2-methylmalate dehydratase small subunit: leuD.
(4) D-erythro-3-Methylmalate <=> 2-Oxobutanoate. 2-Oxobutanoate + CO2 + NADH + H+ <=> D-erythro-3-Methylmalate + NAD+ (R00994, EC 1.1.1.85). Catalysed by 3-isopropylmalate dehydrogenase: leuB (KJS93_10495), leuB (KJS93_04660).

Further reactions
* Pyruvate => (S)-2-Acetolactate. (S)-2-Acetolactate + CO2 <=> 2 Pyruvate (R00226, EC 2.2.1.6). Catalysed by acetolactate synthase I/II/III large subunit: ilvB (KJS93_10510); acetolactate synthase I/III small subunit: ilvN (KJS93_10515).
* Itaconate <=> Itaconyl-CoA. ATP + Itaconate + CoA <=> ADP + Orthophosphate + Itaconyl-CoA (R02404, EC 6.2.1.5). Catalysed by succinyl-CoA synthetase alpha subunit: sucD (KJS93_00630); succinyl-CoA synthetase beta subunit: sucC (KJS93_04420).

Modules complete in this genome
* Isoleucine biosynthesis, pyruvate => 2-oxobutanoate (M00535)
